Tryptophan metabolism in Streptococcus gallolyticus subsp gallolyticus ATCC BAA 2069
Subsystem of AGORA2 Streptococcus gallolyticus subsp gallolyticus ATCC BAA 2069, a genome-scale metabolic model of Streptococcus gallolyticus subsp gallolyticus ATCC BAA 2069, version 2.01. It holds 14 reactions and 15 genes.

1. 5-Hydroxy-L-Tryptophan Decarboxy-Lyase, EC 4.1.1.28
   5-hydroxy-L-tryptophan + H+ → CO2 + Serotonin  (cytosol)
   Genes: WP_013643289.1 or SGGBAA2069_RS07955
   MetaNetX MNXR95078

2. 5-Hydroxykynurenamine Decarboxy-Lyase, EC 4.1.1.28
   5-hydroxykynurenine + H+ → 5-Hydroxykynurenamine + CO2  (cytosol)
   Genes: SGGBAA2069_RS07955 or WP_013643289.1
   MetaNetX MNXR279

3. Acetyl Coenzyme A C-Acetyltransferase, EC 2.3.1.9
   2 Acetyl-CoA ⇌ Acetoacetyl-CoA + CoA  (cytosol)
   Rhea 21039; KEGG R00238; MetaNetX MNXR95194

4. anthranilate synthase, EC 4.1.3.27
   chorismate + L-glutamine → anthranilate + L-glutamate + H+ + Pyruvate  (cytosol)
   Genes: 990317.3.513_1.peg or 990317.3.514_2.peg
   MetaNetX MNXR32743

5. anthranilate phosphoribosyltransferase, EC 2.4.2.18
   anthranilate + 5-Phospho-alpha-D-ribose 1-diphosphate → Diphosphate + N-(5-Phospho-D-ribosyl)anthranilate  (cytosol)
   Genes: 990317.3.515_5.peg
   MetaNetX MNXR68365

6. phosphoribosylanthranilate isomerase, EC 5.3.1.24
   N-(5-Phospho-D-ribosyl)anthranilate ⇌ 1-(2-Carboxyphenylamino)-1-deoxy-D-ribulose 5-phosphate  (cytosol)
   Genes: 990317.3.517_6.peg
   MetaNetX MNXR4422

7. indole-3-glycerol-phosphate synthase, EC 4.1.1.48
   1-(2-Carboxyphenylamino)-1-deoxy-D-ribulose 5-phosphate + H+ → C-(3-Indolyl)-glycerol 3-phosphate + CO2 + H2O  (cytosol)
   Genes: 990317.3.516_9.peg
   MetaNetX MNXR3091

8. tryptophan synthase (indoleglycerol phosphate), EC 4.2.1.20
   C-(3-Indolyl)-glycerol 3-phosphate + L-serine → Glyceraldehyde 3-phosphate + H2O + L-tryptophan  (cytosol)
   Genes: 990317.3.518_11.peg or 990317.3.519_10.peg
   MetaNetX MNXR7565

9. (1S,2R)-1-C-(indol-3-yl)glycerol 3-phosphate, EC 4.2.1.20
   C-(3-Indolyl)-glycerol 3-phosphate ⇌ Glyceraldehyde 3-phosphate + Indole  (cytosol)
   Genes: SGGBAA2069_RS02975 and SGGBAA2069_RS02970
   MetaNetX MNXR9546

10. tryptophan synthase (indole), EC 4.2.1.122, 4.2.1.20
   Indole + L-serine → H2O + L-tryptophan  (cytosol)
   Genes: SGGBAA2069_RS02970 and SGGBAA2069_RS02975

11. L-Tryptophan Decarboxy-Lyase, EC 4.1.1.28
   H+ + L-tryptophan → CO2 + Tryptamine  (cytosol)
   Genes: WP_013643289.1 or SGGBAA2069_RS07955
   Rhea 30342; KEGG R00685; MetaNetX MNXR101250

12. anthranilate synthase 2, EC 4.1.3.27
   chorismate + Ammonium → anthranilate + H2O + H+ + Pyruvate  (cytosol)
   Genes: SGGBAA2069_RS02950 and SGGBAA2069_RS02945
   MetaNetX MNXR81688

13. 5-(2-Formylethyl)-4,6-dihydroxypicolinate: NADP+ Oxidoreductase
   5-(beta-Formylethyl)-4,6-dihydroxypicolinate + H2O + NADP+ ⇌ 5-(beta-Carboxyethyl)-4,6-dihydroxypicolinate + 2 H+ + NADPH  (cytosol)
   Genes: FOC63_RS09875 [WP_009854221.1] or SGGBAA2069_RS05785

14. 5-(2-Formylethyl)-4,6-dihydroxypicolinate: NAD+ Oxidoreductase
   5-(beta-Formylethyl)-4,6-dihydroxypicolinate + H2O + NAD+ ⇌ 5-(beta-Carboxyethyl)-4,6-dihydroxypicolinate + 2 H+ + NADH  (cytosol)
   Genes: SGGBAA2069_RS05785 or FOC63_RS09875 [WP_009854221.1]

Genes: WP_013643289.1, SGGBAA2069_RS07955, 990317.3.515_5.peg, 990317.3.513_1.peg, 990317.3.514_2.peg, SGGBAA2069_RS02950, SGGBAA2069_RS02945, FOC63_RS09875, SGGBAA2069_RS05785, 990317.3.516_9.peg, 990317.3.517_6.peg, 990317.3.518_11.peg, 990317.3.519_10.peg, SGGBAA2069_RS02970, SGGBAA2069_RS02975